Pathway: Methane metabolism - Desulfonema magnum
KEGG pathway dmm00680
Organism: Desulfonema magnum (Prokaryotes > Bacteria > Thermodesulfobacteriota > Desulfonema)
Projected from a reference pathway through KEGG orthologs, so not all of it need apply to this organism.
Class: Metabolism > Energy metabolism

Methane is metabolized principally by methanotrophs and methanogens in the global carbon cycle. Methanotrophs consume methane as the only source of carbon, while methanogens produce methane as a metabolic byproduct. Methylotrophs, which are microorganisms that can obtain energy for growth by oxidizing one-carbon compounds, such as methanol and methane, are situated between methanotrophs and methanogens. Methanogens can obtain energy for growth by converting a limited number of substrates to methane under anaerobic conditions. Three types of methanogenic pathways are known: CO2 to methane, methanol to methane, and acetate to methane. Methanogens use 2-mercaptoethanesulfonate (CoM; coenzyme M) as the terminal methyl carrier in methanogenesis and have four enzymes for CoM biosynthesis. Coenzyme B-Coenzyme M heterodisulfide reductase (Hdr), requiring for the final reaction steps of methanogenic pathway, is divided into two types: cytoplasmic HdrABC in most methanogens and membrane-bound HdrED in Methanosarcina species. In methanotrophs and methyltrophs methane is oxidized to form formaldehyde, which is at the diverging point for further oxidation to CO2 for energy source and assimilation for biosynthesis. There are three pathways that convert formaldehyde to C2 or C3 compounds: serine pathway, ribulose monophosphate pathway, and xylulose monophosphate pathway. The first two pathways are found in prokaryotes and the third is found in yeast. As a special case of methylotrophs, various amines can be used as carbon sources in trimethylamine metabolism.

Serine biosynthesis, glycerate-3P => serine (module M00020, complete in this genome):
(1) 3-Phospho-D-glycerate => 3-Phosphonooxypyruvate. 3-Phospho-D-glycerate + NAD+ <=> 3-Phosphonooxypyruvate + NADH + H+ (R01513, EC 1.1.1.95). Catalysed by D-3-phosphoglycerate dehydrogenase / 2-oxoglutarate reductase: dnm_040360, serA1 (dnm_048250), serA2 (dnm_078580).
(2) 3-Phosphonooxypyruvate => O-Phospho-L-serine. O-Phospho-L-serine + 2-Oxoglutarate <=> 3-Phosphonooxypyruvate + L-Glutamate (R04173, EC 2.6.1.52). Catalysed by phosphoserine aminotransferase: serC (dnm_084670).
(3) O-Phospho-L-serine => L-Serine. O-Phospho-L-serine + H2O <=> L-Serine + Orthophosphate (R00582, EC 3.1.3.3). Catalysed by phosphoserine / homoserine phosphotransferase: dnm_053380.

Methanogenesis, methylamine/dimethylamine/trimethylamine => methane (module M00563, partly present):
(1) Methylamine => 2-(Methylthio)ethanesulfonate. Reaction R09998. No gene is listed for this step.
(2) New starting compound: Dimethylamine => 2-(Methylthio)ethanesulfonate. Reaction R09999. No gene is listed for this step.
(3) New starting compound: Trimethylamine => 2-(Methylthio)ethanesulfonate. Trimethylamine + Coenzyme M <=> 2-(Methylthio)ethanesulfonate + Dimethylamine (R09124, EC 2.1.1.250). Catalysed by trimethylamine---corrinoid protein Co-methyltransferase: dnm_012050, dnm_012100, dnm_030020; trimethylamine corrinoid protein: dnm_093820.
(4) 2-(Methylthio)ethanesulfonate + Coenzyme B => Methane + Coenzyme M 7-mercaptoheptanoylthreonine-phosphate heterodisulfide. Reaction R04541. No gene is listed for this step.
(5) Coenzyme M 7-mercaptoheptanoylthreonine-phosphate heterodisulfide => Coenzyme B. Coenzyme B + Coenzyme M + 2 Oxidized ferredoxin <=> Coenzyme M 7-mercaptoheptanoylthreonine-phosphate heterodisulfide + 2 Reduced ferredoxin + 2 H+ (R11931, EC 1.8.7.3). Catalysed by heterodisulfide reductase subunit A2: dnm_011450, dnm_033690, dnm_036620, dnm_049570, bamE (dnm_070030), dnm_090980, dnm_100760; heterodisulfide reductase subunit B2: dnm_100780; heterodisulfide reductase subunit C2: dnm_100770. Alternatively: Coenzyme M 7-mercaptoheptanoylthreonine-phosphate heterodisulfide + Dihydromethanophenazine <=> Coenzyme B + Coenzyme M + Methanophenazine (R04540, EC 1.8.98.1). Catalysed by heterodisulfide reductase subunit D: dnm_031590. Alternatively: Coenzyme B + Coenzyme M + 2 Coenzyme F420 + 2 Reduced ferredoxin + 2 H+ <=> Coenzyme M 7-mercaptoheptanoylthreonine-phosphate heterodisulfide + 2 Reduced coenzyme F420 + 2 Oxidized ferredoxin (R11928, EC 1.8.98.4). Catalysed by heterodisulfide reductase subunit A2: dnm_011450, dnm_033690, dnm_036620, dnm_049570, bamE, dnm_090980, dnm_100760; heterodisulfide reductase subunit B2: dnm_100780; heterodisulfide reductase subunit C2: dnm_100770. Alternatively: Coenzyme B + Coenzyme M + 2 Reduced ferredoxin + 2 H+ <=> Coenzyme M 7-mercaptoheptanoylthreonine-phosphate heterodisulfide + 2 Oxidized ferredoxin + 2 Hydrogen (R11943, EC 1.8.98.5). Catalysed by heterodisulfide reductase subunit A2: dnm_011450, dnm_033690, dnm_036620, dnm_049570, bamE, dnm_090980, dnm_100760; heterodisulfide reductase subunit B2: dnm_100780; heterodisulfide reductase subunit C2: dnm_100770; F420-non-reducing hydrogenase iron-sulfur subunit: dnm_011420, dnm_033670, dnm_036630, bamF (dnm_070070), dnm_084990. Alternatively: Coenzyme B + Coenzyme M + 2 Reduced ferredoxin + 2 CO2 + 2 H+ <=> Coenzyme M 7-mercaptoheptanoylthreonine-phosphate heterodisulfide + 2 Oxidized ferredoxin + 2 Formate (R11944, EC 1.8.98.6). Catalysed by heterodisulfide reductase subunit A2: dnm_011450, dnm_033690, dnm_036620, dnm_049570, bamE, dnm_090980, dnm_100760; heterodisulfide reductase subunit B2: dnm_100780; heterodisulfide reductase subunit C2: dnm_100770; F420-non-reducing hydrogenase iron-sulfur subunit: dnm_011420, dnm_033670, dnm_036630, bamF, dnm_084990.

Formaldehyde assimilation, ribulose monophosphate pathway (module M00345, partly present):
(1) D-Ribulose 5-phosphate + Formaldehyde => D-arabino-Hex-3-ulose 6-phosphate. Reaction R05338. No gene is listed for this step.
(2) D-arabino-Hex-3-ulose 6-phosphate => D-Fructose 6-phosphate. Reaction R05339. No gene is listed for this step.
(3) D-Fructose 6-phosphate => D-Fructose 1,6-bisphosphate. ATP + D-Fructose 6-phosphate <=> ADP + D-Fructose 1,6-bisphosphate (R00756, EC 2.7.1.11). Catalysed by 6-phosphofructokinase 1: pfkA (dnm_076280).
(4) D-Fructose 1,6-bisphosphate <=> D-Glyceraldehyde 3-phosphate. D-Fructose 1,6-bisphosphate <=> Glycerone phosphate + D-Glyceraldehyde 3-phosphate (R01068, EC 4.1.2.13). Catalysed by fructose-bisphosphate aldolase, class II: dnm_063300; fructose-bisphosphate aldolase / 2-amino-3,7-dideoxy-D-threo-hept-6-ulosonate synthase: aroA2 (dnm_037710), aroA' (dnm_078980).

Further reactions:
Glycine => L-Serine. 5,10-Methylenetetrahydrofolate + Glycine + H2O <=> Tetrahydrofolate + L-Serine (R00945, EC 2.1.2.1). Catalysed by glycine hydroxymethyltransferase: glyA (dnm_024180).
2-Phospho-D-glycerate <=> Phosphoenolpyruvate. 2-Phospho-D-glycerate <=> Phosphoenolpyruvate + H2O (R00658, EC 4.2.1.11). Catalysed by enolase 1/2/3: dnm_014920.
Phosphoenolpyruvate => Oxaloacetate. Orthophosphate + Oxaloacetate <=> H2O + Phosphoenolpyruvate + CO2 (R00345, EC 4.1.1.31). Catalysed by phosphoenolpyruvate carboxylase: ppc (dnm_096230).
Oxaloacetate => (S)-Malate. (S)-Malate + NAD+ <=> Oxaloacetate + NADH + H+ (R00342, EC 1.1.1.37). Catalysed by malate dehydrogenase: mdh1 (dnm_042790), mdh2 (dnm_059240).
CO2 => Formylmethanofuran. Formylmethanofuran + 2 Oxidized ferredoxin + H2O <=> Methanofuran + 2 Reduced ferredoxin + CO2 + 2 H+ (R03015, EC 1.2.7.12). Catalysed by formylmethanofuran dehydrogenase subunit E: dnm_049960, dnm_069860.
Acetate <=> Acetyl-CoA. ATP + Acetate + CoA <=> AMP + Diphosphate + Acetyl-CoA (R00235, EC 6.2.1.1). Catalysed by acetyl-CoA synthetase: acsA1 (dnm_026500), acsA3 (dnm_085720), dnm_085800.
Acetyl-CoA => 5-Methyl-5,6,7,8-tetrahydromethanopterin. Acetyl-CoA + 5,6,7,8-Tetrahydromethanopterin <=> CoA + 5-Methyl-5,6,7,8-tetrahydromethanopterin + CO (R09096). Catalysed by acetyl-CoA decarbonylase/synthase, CODH/ACS complex subunit delta: cdhD (dnm_013290); acetyl-CoA decarbonylase/synthase, CODH/ACS complex subunit gamma: cdhE (dnm_013340).
(5-Formylfuran-3-yl)methyl phosphate => [5-(Aminomethyl)furan-3-yl]methyl phosphate. (5-Formylfuran-3-yl)methyl phosphate + L-Alanine <=> [5-(Aminomethyl)furan-3-yl]methyl phosphate + Pyruvate (R11038, EC 2.6.1.108). Catalysed by (5-formylfuran-3-yl)methyl phosphate transaminase: dnm_029950.
(2R)-3-Sulfolactate => 3-Sulfopyruvate. (2R)-3-Sulfolactate + NAD+ <=> 3-Sulfopyruvate + NADH + H+ (R07136, EC 1.1.1.37). Catalysed by malate dehydrogenase: mdh1, mdh2.
CO2 <=> CO. CO + H2O + 2 Oxidized ferredoxin <=> CO2 + 2 Reduced ferredoxin + 2 H+ (R07157, EC 1.2.7.4). Catalysed by anaerobic carbon-monoxide dehydrogenase iron sulfur subunit: dnm_058860; anaerobic carbon-monoxide dehydrogenase catalytic subunit: cdhA1 (dnm_013300), cooS (dnm_058880), cdhA2 (dnm_066390).
CO => Acetyl-CoA. Acetyl-CoA + Tetrahydrosarcinapterin <=> CoA + 5-Methyl-H4SPT + CO (R10219). Catalysed by acetyl-CoA decarbonylase/synthase, CODH/ACS complex subunit delta: cdhD; acetyl-CoA decarbonylase/synthase, CODH/ACS complex subunit gamma: cdhE.
L-Serine => 5,10-Methylenetetrahydromethanopterin. L-Serine + 5,6,7,8-Tetrahydromethanopterin <=> 5,10-Methylenetetrahydromethanopterin + Glycine + H2O (R09099, EC 2.1.2.1). Catalysed by glycine hydroxymethyltransferase: glyA.
2-Phospho-D-glycerate <=> 3-Phospho-D-glycerate (R01518, EC 5.4.2.12). Catalysed by 2,3-bisphosphoglycerate-independent phosphoglycerate mutase: gpmI (dnm_071260); 2,3-bisphosphoglycerate-independent phosphoglycerate mutase: apgM (dnm_070630).
CO2 => Formate. Formate + NADP+ <=> CO2 + NADPH + H+ (R00134, EC 1.17.1.10). Catalysed by formate dehydrogenase (NADP+) alpha subunit: dnm_034450, dnm_095740; formate dehydrogenase (NADP+) beta subunit: rnfB2 (dnm_072420).
Formylmethanofuran => Formate. Formylmethanofuran + H2O <=> Formate + Methanofuran (R08060, EC 1.2.7.12). Catalysed by formylmethanofuran dehydrogenase subunit E: dnm_049960, dnm_069860.
Acetyl-CoA => Pyruvate. 2 Reduced ferredoxin + Acetyl-CoA + CO2 + 2 H+ <=> 2 Oxidized ferredoxin + Pyruvate + CoA (R01196, EC 1.2.7.1). Catalysed by pyruvate ferredoxin oxidoreductase alpha subunit: porA (dnm_022420); pyruvate ferredoxin oxidoreductase gamma subunit: porC (dnm_022440).
Coenzyme F420 => Reduced coenzyme F420. Coenzyme F420 + Hydrogen <=> Reduced coenzyme F420 (R03025, EC 1.12.98.1). Catalysed by coenzyme F420 hydrogenase subunit beta: dnm_016200.

Compounds on the reference map, across all species:
CO2; Pyruvate; Acetyl-CoA; Acetate; Oxaloacetate; Glycine; Glyoxylate; Formate; L-Serine; Formaldehyde; Phosphoenolpyruvate; L-Tyrosine; D-Fructose 6-phosphate; Tetrahydrofolate; Glycerone phosphate; D-Glyceraldehyde 3-phosphate; Methanol; 5,10-Methylenetetrahydrofolate; (S)-Malate; Hydroxypyruvate; Glycerone; 3-Phospho-D-glycerate; D-Ribulose 5-phosphate; Methylamine; Acetyl phosphate; D-Xylulose 5-phosphate; CO; D-Glycerate; 2-Oxoadipate; D-Fructose 1,6-bisphosphate; Tyramine; Dimethylamine; Trimethylamine; Sulfoacetaldehyde; 2-Phospho-D-glycerate; Methanofuran; Coenzyme F420; Formylmethanofuran; O-Phospho-L-serine; S-Formylglutathione; N-Methyl-L-glutamate; Reduced coenzyme F420; Trimethylamine N-oxide; 5,6,7,8-Tetrahydromethanopterin; 5-Formyl-5,6,7,8-tetrahydromethanopterin; Methane; 3-Phosphonooxypyruvate; Coenzyme M; 2-(Methylthio)ethanesulfonate; 5,10-Methenyltetrahydromethanopterin; L-Malyl-CoA; 5,10-Methylenetetrahydromethanopterin; 5-Methyl-5,6,7,8-tetrahydromethanopterin; Coenzyme B; 5-Amino-6-(1-D-ribitylamino)uracil; Coenzyme M 7-mercaptoheptanoylthreonine-phosphate heterodisulfide; 3-Sulfopyruvate; D-arabino-Hex-3-ulose 6-phosphate; (2R)-O-Phospho-3-sulfolactate; (2R)-3-Sulfolactate; S-(Hydroxymethyl)glutathione; (R)-(Homo)2-citrate; 2-Oxopimelate; 2-Oxosuberate; 7-Oxoheptanoic acid; 7-Mercaptoheptanoic acid; 7-Mercaptoheptanoylthreonine; (-)-threo-Iso(homo)2-citrate; (R)-(Homo)3-citrate; (-)-threo-Iso(homo)3-citrate; 5-Methyl-H4SPT; Tetrahydrosarcinapterin; Coenzyme F420-3; Coenzyme F420-1; Coenzyme F420-0; 7,8-Didemethyl-8-hydroxy-5-deazariboflavin; (2S)-Lactyl-2-diphospho-5'-guanosine; (2S)-2-Phospholactate; cis-(Homo)2-aconitate; cis-(Homo)3-aconitate; gamma-Glutamyltyramine; (5-Formylfuran-3-yl)methyl phosphate; [5-(Aminomethyl)furan-3-yl]methyl phosphate; [5-(Aminomethyl)furan-3-yl]methyl diphosphate; (4-{4-[2-(gamma-L-Glutamylamino)ethyl]phenoxymethyl}furan-2-yl)methanamine; 5-Amino-5-(4-hydroxybenzyl)-6-(D-ribitylimino)-5,6-dihydrouracil; Dehydro coenzyme F420-0; Enolpyruvoyl-2-diphospho-5'-guanosine

Modules complete in this genome:
Serine biosynthesis, glycerate-3P => serine (M00020)

Related pathways:
Glycolysis / Gluconeogenesis; Pentose phosphate pathway; Glycine, serine and threonine metabolism; Lysine biosynthesis; Glyoxylate and dicarboxylate metabolism; Riboflavin metabolism; Folate biosynthesis; Nitrogen metabolism; Sulfur metabolism
